One subsystem of iPN730 (YeastsModels), a genome-scale metabolic model of Lachancea kluyveri: 29 reactions and 30 genes.
The model file names no subsystems; reactions are grouped by the subsystem or pathway that their identifiers have in BiGG, VMH, KEGG or MetaCyc, so a group may be only a fragment of its pathway.

1. Glutaminyl tRNA synthetase, EC 6.1.1.18
   ATP + L_Glutamine + tRNAGln -> AMP + Gln_tRNAGln + PPi  (cytosol)
   Genes: PCCGCIGL_03621

2. Seryl tRNA synthetase, EC 6.1.1.11
   ATP + L_Serine + tRNASer -> AMP + PPi + L Seryl tRNASer  (cytosol)
   Genes: PCCGCIGL_05874 or PCCGCIGL_02765

3. Prolyl tRNA synthetase, EC 6.1.1.15
   ATP + L_Proline + tRNAPro -> AMP + PPi + L Prolyl tRNAPro  (cytosol)
   Genes: PCCGCIGL_05157 or PCCGCIGL_03116

4. Glycyl tRNA synthetase, EC 6.1.1.14
   ATP + Glycine + tRNAGly -> AMP + Glycyl_tRNAGly + PPi  (cytosol)
   Genes: PCCGCIGL_01264

5. Valyl tRNA synthetase, EC 6.1.1.9
   ATP + tRNAVal + L_Valine -> AMP + PPi + L Valyl tRNAVal  (cytosol)
   Genes: PCCGCIGL_04817

6. Isoleucyl tRNA synthetase, EC 6.1.1.5
   ATP + L_Isoleucine + tRNAIle -> AMP + L Isoleucyl tRNAIle + PPi  (cytosol)
   Genes: PCCGCIGL_05201

7. leucyl tRNA synthetase mitochondrial, EC 6.1.1.4
   ATP + L_Leucine + tRNALeu -> AMP + L Leucyl tRNA + PPi  (mitochondria)
   Genes: PCCGCIGL_06909

8. isoleucyl tRNA synthetase mitochondrial, EC 6.1.1.5
   ATP + L_Isoleucine + tRNAIle -> AMP + L Isoleucyl tRNAIle + PPi  (mitochondria)
   Genes: PCCGCIGL_07402

9. Phenylalanyl tRNA synthetase, EC 6.1.1.20
   ATP + L_Phenylalanine + tRNAPhe -> AMP + L Phenylalanyl tRNAPhe + PPi  (cytosol)
   Genes: PCCGCIGL_00846 or PCCGCIGL_00796

10. Leucyl tRNA synthetase, EC 6.1.1.4
   ATP + L_Leucine + tRNALeu -> AMP + L Leucyl tRNA + PPi  (cytosol)
   Genes: PCCGCIGL_07079

11. Alanyl tRNA synthetase, EC 6.1.1.7
   L_Alanine + ATP + tRNAAla -> L Alanyl tRNA + AMP + PPi  (cytosol)
   Genes: PCCGCIGL_01389

12. valyl tRNA synthetase mitochondrial, EC 6.1.1.9
   ATP + tRNAVal + L_Valine -> AMP + PPi + L Valyl tRNAVal  (mitochondria)
   Genes: PCCGCIGL_04817

13. Tryptophanyl tRNA synthetase mitochondrial, EC 6.1.1.2
   ATP + tRNATrp + L_Tryptophan -> AMP + PPi + L Tryptophanyl tRNATrp  (mitochondria)
   Genes: PCCGCIGL_05591

14. Tryptophanyl tRNA synthetase, EC 6.1.1.2
   ATP + tRNATrp + L_Tryptophan -> AMP + PPi + L Tryptophanyl tRNATrp  (cytosol)
   Genes: PCCGCIGL_02232

15. phenylalanyl tRNA synthetase mitochondrial, EC 6.1.1.20
   ATP + L_Phenylalanine + tRNAPhe -> AMP + L Phenylalanyl tRNAPhe + PPi  (mitochondria)
   Genes: PCCGCIGL_01182

16. histidyl tRNA synthetase mitochondrial, EC 6.1.1.21
   ATP + L_Histidine + tRNAHis -> AMP + L Histidyl tRNAHis + PPi  (mitochondria)
   Genes: PCCGCIGL_05274

17. Histidyl tRNA synthetase, EC 6.1.1.21
   ATP + L_Histidine + tRNAHis -> AMP + L Histidyl tRNAHis + PPi  (cytosol)
   Genes: PCCGCIGL_05274

18. Arginyl tRNA synthetase, EC 6.1.1.19
   L_Arginine + ATP + tRNAArg -> AMP + L Arginyl tRNA + PPi  (cytosol)
   Genes: PCCGCIGL_05950

19. Aspartyl tRNA synthetase, EC 6.1.1.12, 6.1.1.23
   L_Aspartate + ATP + tRNAAsp -> AMP + L Aspartyl tRNAAsp + PPi  (cytosol)
   Genes: PCCGCIGL_08140

20. methionyl tRNA synthetase mitochondrial, EC 6.1.1.10
   ATP + L_Methionine + tRNAMet -> AMP + L Methionyl tRNA + PPi  (mitochondria)
   Genes: PCCGCIGL_06306

21. Methionyl tRNA synthetase, EC 6.1.1.10
   ATP + L_Methionine + tRNAMet -> AMP + L Methionyl tRNA + PPi  (cytosol)
   Genes: PCCGCIGL_06812

22. Cysteinyl tRNA synthetase, EC 6.1.1.16
   ATP + L_Cysteine + tRNACys -> AMP + L Cysteinyl tRNACys + PPi  (cytosol)
   Genes: PCCGCIGL_01802

23. tyrosyl tRNA synthetase mitochondrial, EC 6.1.1.1
   ATP + tRNATyr + L_Tyrosine -> AMP + PPi + L Tyrosyl tRNATyr  (mitochondria)
   Genes: PCCGCIGL_07254

24. threonyl tRNA synthetase mitochondrial, EC 6.1.1.3
   ATP + L_Threonine + tRNAThr -> AMP + PPi + L Threonyl tRNAThr  (mitochondria)
   Genes: PCCGCIGL_06510

25. Asparaginyl tRNA synthetase, EC 6.1.1.22
   L_Asparagine + ATP + tRNAAsn -> AMP + Asn_tRNAAsn + PPi  (cytosol)
   Genes: PCCGCIGL_03114

26. Threonyl tRNA synthetase, EC 6.1.1.3
   ATP + L_Threonine + tRNAThr -> AMP + PPi + L Threonyl tRNAThr  (cytosol)
   Genes: PCCGCIGL_05029

27. Aspartyl tRNA synthetase mitochondrial, EC 6.1.1.12, 6.1.1.23
   L_Aspartate + ATP + tRNAAsp -> AMP + L Aspartyl tRNAAsp + PPi  (mitochondria)
   Genes: PCCGCIGL_07238

28. tyrosyl tRNA synthetase, EC 6.1.1.1
   ATP + tRNATyr + L_Tyrosine -> AMP + PPi + L Tyrosyl tRNATyr  (cytosol)
   Genes: PCCGCIGL_06275

29. asparaginyl tRNA synthetase miotchondrial, EC 6.1.1.22
   L_Asparagine + ATP + tRNAAsn -> AMP + Asn_tRNAAsn + PPi  (mitochondria)
   Genes: PCCGCIGL_03193

Genes: PCCGCIGL_03621, PCCGCIGL_05874, PCCGCIGL_02765, PCCGCIGL_05157, PCCGCIGL_03116, PCCGCIGL_01264, PCCGCIGL_04817, PCCGCIGL_05201, PCCGCIGL_06909, PCCGCIGL_07402, PCCGCIGL_00846, PCCGCIGL_00796, PCCGCIGL_07079, PCCGCIGL_01389, PCCGCIGL_05591, PCCGCIGL_02232, PCCGCIGL_01182, PCCGCIGL_05274, PCCGCIGL_05950, PCCGCIGL_08140, PCCGCIGL_06306, PCCGCIGL_06812, PCCGCIGL_01802, PCCGCIGL_07254, PCCGCIGL_06510, PCCGCIGL_03114, PCCGCIGL_05029, PCCGCIGL_07238, PCCGCIGL_06275, PCCGCIGL_03193

Subsystem: Aminoacyl-tRNA biosynthesis